Organism: Erigeron canadensis
Source: MapMan bin assignment (PLAZA 5.0)

Genes assigned to this bin (1):
- ECA236G4370

MapMan bin: Photosynthesis > photophosphorylation > photosystem I > PS-I complex > component PsaK
Identifier: 1.1.4.2.11
Parent bin: Photosynthesis > photophosphorylation > photosystem I > PS-I complex
